Organism: Chenopodium quinoa
Source: MapMan bin assignment (PLAZA 5.0)

Genes assigned to this bin (43):
- AUR62005781
- AUR62014089
- AUR62024286
- AUR62028776
- AUR62028777
- AUR62028778
- AUR62028780
- AUR62028781
- AUR62028782
- AUR62028783
- AUR62028784
- AUR62028785
- AUR62039970
- AUR62039971
- AUR62040281
- AUR62043778
- AUR62043779
- AUR62044107
- AUR62044108
- AUR62044111
- AUR62044114
- AUR62044168
- AUR62044170
- AUR62044171
- AUR62044172
- AUR62044484
- LOC110687015 (miraculin-like)
- LOC110687016 (miraculin-like)
- LOC110687018 (miraculin-like)
- LOC110687019 (miraculin-like)
- LOC110687020 (miraculin-like)
- LOC110689943 (miraculin-like)
- LOC110689946 (trypsin inhibitor 2-like)
- LOC110707362 (kunitz trypsin inhibitor 2-like)
- LOC110707930 (miraculin-like)
- LOC110712432 (miraculin-like)
- LOC110712439 (miraculin-like)
- LOC110712481 (kunitz trypsin inhibitor 2-like)
- LOC110712489 (kunitz trypsin inhibitor 2-like)
- LOC110712515 (trypsin inhibitor 1B-like)
- LOC110721716 (trypsin inhibitor 2-like)
- LOC110721717 (miraculin-like)
- LOC110721718 (miraculin-like)

MapMan bin: Protein homeostasis > proteolysis > protease inhibitor activities > Kunitz protease inhibitor
Identifier: 19.4.6.2
Parent bin: Protein homeostasis > proteolysis > protease inhibitor activities
